Organism: Actinidia chinensis
Source: MapMan bin assignment (PLAZA 5.0)

Genes assigned to this bin (2):
- Actinidia39062
- Actinidia00225

MapMan bin: Protein biosynthesis > mRNA quality control > Exon Junction complex (EJC) > peripheral components > component PININ
Identifier: 17.3.1.2.5
Parent bin: Protein biosynthesis > mRNA quality control > Exon Junction complex (EJC) > peripheral components
